Tac3
Organism: Mus musculus (translated from human by orthology)
Identifier: P55099
Protein name: Tachykinin-3

Regulation collected from pathway and interaction resources:
1. Esr1 (Estrogen receptor) induces transcription of Tac3 [ExTRI, GEREDB, RegNetwork, TRED, TRRUST, DoRothEA confidence A; PMID 14592957, 15123623, 24914937]
2. Gata1 (Erythroid transcription factor) induces transcription of Tac3 [ExTRI, NTNU.Curated; PMID 15123623]
3. Binding partners, no direction known: Ccdc90b [HPRD, SPIKE; PMID 16169070]; Elp1 [HPRD, InnateDB, SPIKE; PMID 16169070]; Fez1 [HPRD, SPIKE; PMID 16169070]; Gprasp1 [HINT, HPRD, InnateDB, SPIKE; PMID 15452121, 16169070]; Ptn [HPRD, SPIKE; PMID 16169070, 16713569]; Ubr1 [HPRD, SPIKE; PMID 16169070]